SNUPN
Organism: Homo sapiens

Predicted complexes listed under this subunit:
- SNUPN, PDP1 [hu.MAP]
- SNUPN, FCRLA, PDP1 [hu.MAP3]
- SNUPN, SPRED2, PDP1 [hu.MAP2]